Pathway: One carbon pool by folate - Borrelia maritima
KEGG pathway bmat00670
Organism: Borrelia maritima (Prokaryotes > Bacteria > Spirochaetota > Borreliella)
Genes are placed on KEGG's reference pathway by orthology. The organism may not use every step.
Only part of this genome's gene assignments is listed here.
Class: Metabolism > Metabolism of cofactors and vitamins

Reactions
* Tetrahydrofolate <=> 5,10-Methylenetetrahydrofolate. 5,10-Methylenetetrahydrofolate + Glycine + H2O <=> Tetrahydrofolate + L-Serine (R00945, EC 2.1.2.1). Catalysed by glycine hydroxymethyltransferase: DB723_02995.
* L-Methionine => S-Adenosyl-L-methionine. Orthophosphate + Diphosphate + S-Adenosyl-L-methionine <=> ATP + L-Methionine + H2O (R00177, EC 2.5.1.6). Catalysed by S-adenosylmethionine synthetase: metK (DB723_01840).
